Organism: Erysiphe neolycopersici. Proteins placed by automatic annotation (unreviewed entries).

Sub-pathway: L-homoserine from L-aspartate
Step 3 of 3: homoserine dehydrogenase (EC 1.1.1.3). Genes: OnM2_059039 (A0A420HPZ0)
  L-homoserine + NADP(+) = L-aspartate 4-semialdehyde + NADPH + H(+) [RHEA:15761]

Not placed at a step:
Other members. Genes: OnM2_016046 (A0A420I598)

Pathway: L-methionine biosynthesis via de novo pathway (amino-acid biosynthesis) in Erysiphe neolycopersici.
